Organism: Metapseudomonas lalkuanensis. Proteins placed by automatic annotation (unreviewed entries).

Sub-pathway: heme O from protoheme
Step 1 of 1: heme o synthase (EC 2.5.1.141). Genes: cyoE (FXN65_00365, A0A5J6QDH4)
  heme b + (2E,6E)-farnesyl diphosphate + H2O = Fe(II)-heme o + diphosphate [RHEA:28070]

Pathway: heme O biosynthesis (porphyrin-containing compound metabolism) in Metapseudomonas lalkuanensis.
